Mycolic acid biosynthesis in Mycolicibacterium hippocampi

Class: Lipid metabolism. Proteins placed by automatic annotation (unreviewed entries).

Member: enoyl-[acyl-carrier-protein] reductase (NADH) (EC 1.3.1.9). Genes: HLY00_5895 (A0A850PTH8)
  a 2,3-saturated acyl-[ACP] + NAD(+) = a (2E)-enoyl-[ACP] + NADH + H(+) [RHEA:10240]
  a 2,3-saturated acyl-CoA + NAD(+) = a (2E)-enoyl-CoA + NADH + H(+) [RHEA:18177]
Member: enoyl-[acyl-carrier-protein] reductase (NADH) (EC 1.3.1.9). Genes: inhA (MHIP_35350, A0A7I9ZPR8)
  a 2,3-saturated acyl-CoA + NAD(+) = a (2E)-enoyl-CoA + NADH + H(+) [RHEA:18177]
  a 2,3-saturated acyl-[ACP] + NAD(+) = a (2E)-enoyl-[ACP] + NADH + H(+) [RHEA:10240]
Other members. Genes: MHIP_44040 (A0A7I9ZS97), MHIP_44030 (A0A7I9ZSA2), kasB (MHIP_55390, A0A7I9ZWC8), HLY00_1332 (A0A850PNY3), HLY00_1665 (A0A850PS94), HLY00_1664 (A0A850PVV0)
